A KEGG organism pathway
Organism: Burkholderia stagnalis (Prokaryotes > Bacteria > Betaproteobacteria > Burkholderia)
Projected from a reference pathway through KEGG orthologs, so not all of it need apply to this organism.

Reaction sequence 1:
1. D-Fructose 6-phosphate => D-Glucosamine 6-phosphate. L-Glutamine + D-Fructose 6-phosphate <=> L-Glutamate + D-Glucosamine 6-phosphate (R00768, EC 2.6.1.16). Catalysed by glutamine---fructose-6-phosphate transaminase (isomerizing): WT74_00230, WT74_14960, WT74_15735, WT74_21630, WT74_24920.
2. D-Glucosamine 6-phosphate <=> alpha-D-Glucosamine 1-phosphate. alpha-D-Glucosamine 1-phosphate <=> D-Glucosamine 6-phosphate (R02060, EC 5.4.2.10). Catalysed by phosphoglucosamine mutase: glmM (WT74_06675).
3. alpha-D-Glucosamine 1-phosphate => N-Acetyl-alpha-D-glucosamine 1-phosphate. Acetyl-CoA + alpha-D-Glucosamine 1-phosphate <=> CoA + N-Acetyl-alpha-D-glucosamine 1-phosphate (R05332, EC 2.3.1.157). Catalysed by bifunctional UDP-N-acetylglucosamine pyrophosphorylase / glucosamine-1-phosphate N-acetyltransferase: glmU (WT74_15730).
4. N-Acetyl-alpha-D-glucosamine 1-phosphate => UDP-N-acetyl-alpha-D-glucosamine. UTP + N-Acetyl-alpha-D-glucosamine 1-phosphate <=> Diphosphate + UDP-N-acetyl-alpha-D-glucosamine (R00416, EC 2.7.7.23). Catalysed by bifunctional UDP-N-acetylglucosamine pyrophosphorylase / glucosamine-1-phosphate N-acetyltransferase: glmU.
5. UDP-N-acetyl-alpha-D-glucosamine => UDP-N-acetyl-3-(1-carboxyvinyl)-D-glucosamine. Phosphoenolpyruvate + UDP-N-acetyl-alpha-D-glucosamine <=> UDP-N-acetyl-3-(1-carboxyvinyl)-D-glucosamine + Orthophosphate (R00660, EC 2.5.1.7). Catalysed by UDP-N-acetylglucosamine 1-carboxyvinyltransferase: WT74_02090, WT74_26385.
6. UDP-N-acetyl-3-(1-carboxyvinyl)-D-glucosamine => UDP-N-acetylmuramate. UDP-N-acetylmuramate + NAD+ <=> UDP-N-acetyl-3-(1-carboxyvinyl)-D-glucosamine + NADH + H+ (R03191, EC 1.3.1.98). Catalysed by UDP-N-acetylmuramate dehydrogenase: WT74_13620. Alternatively: UDP-N-acetylmuramate + NADP+ <=> UDP-N-acetyl-3-(1-carboxyvinyl)-D-glucosamine + NADPH + H+ (R03192, EC 1.3.1.98). Catalysed by UDP-N-acetylmuramate dehydrogenase: WT74_13620.

Reaction sequence 2:
1. 1,6-Anhydro-N-acetyl-beta-muramate => N-Acetylmuramic acid 6-phosphate. ATP + 1,6-Anhydro-N-acetyl-beta-muramate + H2O <=> ADP + N-Acetylmuramic acid 6-phosphate (R12755, EC 2.7.1.170). Catalysed by anhydro-N-acetylmuramic acid kinase: WT74_03350.
2. N-Acetylmuramic acid 6-phosphate => N-Acetylmuramate. N-Acetylmuramic acid 6-phosphate + H2O <=> N-Acetylmuramate + Orthophosphate (R11785, EC 3.1.3.105). Catalysed by N-acetyl-D-muramate 6-phosphate phosphatase: WT74_05175.
3. N-Acetylmuramate => N-Acetylmuramic acid alpha-1-phosphate. N-Acetylmuramate + ATP <=> N-Acetylmuramic acid alpha-1-phosphate + ADP (R11024, EC 2.7.1.221). Catalysed by N-acetylmuramate 1-kinase: WT74_14350.
4. N-Acetylmuramic acid alpha-1-phosphate => UDP-N-acetylmuramate. N-Acetylmuramic acid alpha-1-phosphate + UTP <=> UDP-N-acetylmuramate + Diphosphate (R11025, EC 2.7.7.99). Catalysed by N-acetyl-alpha-D-muramate 1-phosphate uridylyltransferase: WT74_14355.

Reaction sequence 3:
1. alpha-D-Glucose => alpha-D-Glucose 6-phosphate. ATP + alpha-D-Glucose <=> ADP + alpha-D-Glucose 6-phosphate (R01786, EC 2.7.1.2). Catalysed by glucokinase: WT74_04680, WT74_21990.
2. alpha-D-Glucose 6-phosphate <=> D-Glucose 1-phosphate. D-Glucose 1-phosphate <=> alpha-D-Glucose 6-phosphate (R00959, EC 5.4.2.2). Catalysed by phosphomannomutase / phosphoglucomutase: WT74_04395.
3. D-Glucose 1-phosphate <=> UDP-glucose. UTP + D-Glucose 1-phosphate <=> Diphosphate + UDP-glucose (R00289, EC 2.7.7.9). Catalysed by UTP--glucose-1-phosphate uridylyltransferase: WT74_07265, WT74_24315.

Reaction sequence 4:
1. D-Fructose 6-phosphate <=> D-Mannose 6-phosphate. D-Mannose 6-phosphate <=> D-Fructose 6-phosphate (R00772, EC 5.3.1.8). Catalysed by mannose-1-phosphate guanylyltransferase / mannose-6-phosphate isomerase: cpsB (WT74_04290), cpsB (WT74_23360), WT74_25435.
2. D-Mannose 6-phosphate <=> D-Mannose 1-phosphate (R01818, EC 5.4.2.8). Catalysed by phosphomannomutase / phosphoglucomutase: WT74_04395.
3. D-Mannose 1-phosphate <=> GDP-mannose. GTP + D-Mannose 1-phosphate <=> Diphosphate + GDP-mannose (R00885, EC 2.7.7.13). Catalysed by mannose-1-phosphate guanylyltransferase / mannose-6-phosphate isomerase: cpsB, WT74_25435.

Reaction sequence 5 (genes listed for only part of it):
1. UDP-glucose => UDP-glucuronate. UDP-glucose + H2O + 2 NAD+ <=> UDP-glucuronate + 2 NADH + 2 H+ (R00286, EC 1.1.1.22). Catalysed by UDPglucose 6-dehydrogenase: WT74_05245, WT74_23240, WT74_23370.
2. UDP-glucuronate => UDP-D-xylose. UDP-glucuronate <=> UDP-D-xylose + CO2 (R01384, EC 4.1.1.35). Catalysed by UDP-glucuronate decarboxylase: WT74_01090, WT74_16870.
3. UDP-D-xylose <=> UDP-L-arabinose. Reaction R01473. No gene is listed for this step.

Further reactions:
- UDP-glucose <=> UDP-alpha-D-galactose (R00291, EC 5.1.3.2). Catalysed by UDP-glucose 4-epimerase: WT74_04315, WT74_04375.
- UDP-N-acetyl-alpha-D-glucosamine <=> UDP-N-acetyl-D-mannosamine (R00420, EC 5.1.3.14). Catalysed by UDP-N-acetylglucosamine 2-epimerase (non-hydrolysing): WT74_00220.
- Chitin => N-Acetyl-D-glucosamine. Chitin + H2O <=> N-Acetyl-D-glucosamine + Chitin (R01206, EC 3.2.1.14). Catalysed by chitinase: WT74_07910, WT74_08600, WT74_18955.
- N-Acetyl-D-glucosamine 6-phosphate => D-Glucosamine 6-phosphate. N-Acetyl-D-glucosamine 6-phosphate + H2O <=> D-Glucosamine 6-phosphate + Acetate (R02059, EC 3.5.1.25). Catalysed by N-acetylglucosamine-6-phosphate deacetylase: WT74_14965.
- N-Acetyl-D-glucosamine => N-Acetyl-D-glucosamine 6-phosphate. Protein N(pi)-phospho-L-histidine + N-Acetyl-D-glucosamine <=> Protein histidine + N-Acetyl-D-glucosamine 6-phosphate (R05199, EC 2.7.1.193). Catalysed by N-acetylglucosamine PTS system EIICBA or EIICB component: WT74_14950.
- N-Acetyl-D-glucosamine => N-Acetyl-alpha-D-glucosamine 1-phosphate. N-Acetyl-D-glucosamine + ATP <=> N-Acetyl-alpha-D-glucosamine 1-phosphate + ADP (R08968, EC 2.7.1.162, 2.7.1.-). Catalysed by N-acetylmuramate 1-kinase: WT74_14350.
- D-Glucosamine => D-Glucosamine 6-phosphate. ATP + D-Glucosamine <=> ADP + D-Glucosamine 6-phosphate (R01961, EC 2.7.1.8). Catalysed by glucosamine kinase: WT74_01150.
- Chitin => Chitobiose. Chitin + H2O <=> Chitobiose + Chitin (R02334, EC 3.2.1.14). Catalysed by chitinase: WT74_07910, WT74_08600, WT74_18955.
- Chitobiose => N-Acetyl-D-glucosamine. Chitobiose + H2O <=> 2 N-Acetyl-D-glucosamine (R00022, EC 3.2.1.52). Catalysed by beta-N-acetylhexosaminidase: WT74_05725; hexosaminidase: WT74_14945.
- N-Acetylmuramic acid 6-phosphate <=> N-Acetyl-D-glucosamine 6-phosphate. (R)-Lactate + N-Acetyl-D-glucosamine 6-phosphate <=> N-Acetylmuramic acid 6-phosphate + H2O (R08555, EC 4.2.1.126). Catalysed by N-acetylmuramic acid 6-phosphate etherase: WT74_28880.
- alpha-D-Glucose 6-phosphate <=> beta-D-Fructose 6-phosphate (R02740, EC 5.3.1.9). Catalysed by glucose-6-phosphate isomerase: WT74_07795, WT74_10015.
- alpha-D-Glucose 6-phosphate <=> D-Fructose 6-phosphate (R13199, EC 5.3.1.9). Catalysed by glucose-6-phosphate isomerase: WT74_07795, WT74_10015.
- D-Glucose 1-phosphate => dTDP-glucose. dTTP + D-Glucose 1-phosphate <=> Diphosphate + dTDP-glucose (R02328, EC 2.7.7.24). Catalysed by glucose-1-phosphate thymidylyltransferase: WT74_04270.
- D-Mannose => D-Mannose 6-phosphate. Protein N(pi)-phospho-L-histidine + D-Mannose <=> Protein histidine + D-Mannose 6-phosphate (R02630, EC 2.7.1.191). Catalysed by mannose PTS system EIIA component: WT74_15150.
- D-Fructose => D-Fructose 6-phosphate. ATP + D-Fructose <=> ADP + D-Fructose 6-phosphate (R00760, EC 2.7.1.4). Catalysed by fructokinase: WT74_07790, WT74_15695.

This pathway is Amino sugar and nucleotide sugar metabolism - Burkholderia stagnalis.
KEGG pathway bstg00520
Class: Metabolism > Glycan biosynthesis and metabolism

Modules complete in this genome:
- UDP-Glc biosynthesis, Glc => UDP-Glc (M00549)
- UDP-GlcNAc biosynthesis, prokaryotes, Fru-6P => UDP-GlcNAc (M00909)
- UDP-MurNAc biosynthesis, Fru-6P => UDP-MurNAc (M00995)
- UDP-MurNAc biosynthesis, anhMurNAc => UDP-MurNAc (M00996)
- GDP-Man biosynthesis, Fru-6P => GDP-Man (M01000)
